Efferocytosis - Eumetopias jubatus (Steller sea lion)
KEGG pathway eju04148
Organism: Eumetopias jubatus (Steller sea lion) (Eukaryotes > Animals > Mammals > Carnivora)
Derived from the reference map by orthology, which does not show that the pathway is active here.
Class: Cellular Processes > Transport and catabolism

Interactions and regulation (reference wiring, genes placed by orthology)
* Key: -> activation, -| inhibition, => induced expression, =| repressed expression, --- binding, -+- dissociation, ..> indirect effect, -/- lost interaction, ... state change.
* CASP3 -> XKR9 group (XKR9, XKR6, XKR7, XKR4)
* CASP3 -| ATP8A1 group (ATP8A1, ATP11A, ATP11B, ATP11C, 114211960 [DRS2], 114212219 [DRS2])
* XKR9 group --- BSG
* XKR9 group ... Phosphatidylserine
* Phosphatidylserine --- MFGE8; GAS6; PROS1; ADGRB1 group (ADGRB1, 114203167 [ADGRB1], 114203168 [ADGRB1], 114203864 [ADGRB1]); TIMD4/HAVCR1/HAVCR2; AGER; STAB1/STAB2
* MFGE8 --- ITGAV
* ITGAV --- ITGB3/ITGB5
* ITGB3/ITGB5 --- PTK2
* PTK2 phosphorylates BCAR1
* BCAR1 --- CRKL/CRK
* CRKL/CRK -> DOCK1 (binding/association)
* DOCK1 -> RAC1/114203962 [RAC1]/114210095 [RAC1]
* RAC1/114203962 [RAC1]/114210095 [RAC1] -> ABCA1
* GAS6 --- MERTK; AXL; TYRO3/114202780 [TYRO3]
* MERTK -> MAPK1/MAPK3 (indirect effect)
* MAPK1/MAPK3 => PTGS2; ATP2A3 group (ATP2A3, ATP2A1, ATP2A2, 114203441 [ATP2A]) (indirect effect)
* PTGS2 -> Prostaglandin E2 (indirect effect)
* Prostaglandin E2 -> PTGER2/PTGER4
* PTGER2/PTGER4 -> CREB1 (indirect effect)
* CREB1 => TGFB1
* ATP2A3 group -| CAMK2B group (CAMK2B, CAMK2A, CAMK2G, CAMK2D, 114211871 [CAMK2]) (indirect effect)
* CAMK2B group phosphorylates MAPK12 group (MAPK12, MAPK11, MAPK13, MAPK14)
* MAPK12 group phosphorylates MAPKAPK2
* MAPKAPK2 ... ALOX5 (phosphorylation)
* AXL --- ELMO1
* ELMO1 --- DOCK1
* TYRO3/114202780 [TYRO3] --- ELMO1
* PROS1 --- MERTK; TYRO3/114202780 [TYRO3]
* ADGRB1 group --- ELMO1
* TIMD4/HAVCR1/HAVCR2 -> RAC1/114203962 [RAC1]/114210095 [RAC1]
* AGER --- RAC1/114203962 [RAC1]/114210095 [RAC1]
* STAB1/STAB2 --- GULP1
* GULP1 -> RAC1/114203962 [RAC1]/114210095 [RAC1]
* ATP8A1 group --- CDC50A/CDC50B/114221100 [TMEM30]
* ATP8A1 group ... Phosphatidylserine
* ATP --- P2RY2/P2RY6/P2RY12
* UTP --- P2RY2/P2RY6/P2RY12
* Sphingosine 1-phosphate --- S1PR1
* S1PR1 -> NFATC2 group (NFATC2, NFATC1, NFATC3, NFATC4)
* NFATC2 group => HIF1A/ARNT
* HIF1A/ARNT => EPO
* EPO --- EPOR
* EPOR -> JAK2
* JAK2 phosphorylates MAPK1/MAPK3
* MAPK1/MAPK3 -> CEBPB
* CEBPB => PPARG
* PPARG --- RXRA
* PPARG => MERTK; GAS6; MFGE8; CD36
* CX3CL1 --- CX3CR1
* CX3CR1 => MERTK (indirect effect)
* THBS1 --- CD36
* CD36 -> MAP2K1/MAP2K2 (indirect effect)
* MAP2K1/MAP2K2 phosphorylates MAPK1/MAPK3
* ANO6 group (ANO6, ANO3, ANO4, ANO5, ANO7, ANO9) ... Phosphatidylserine
* CALR/CANX --- LRP1; C1QC
* C1QC --- LRP1; SCARF1
* LRP1 --- GULP1
* SCARF1 --- GULP1
* CD47 --- 114220659 [SIRPA_B1_G]/114220731 [SIRPA_B1_G]/114220804 [SIRPA_B1_G]
* 114220659 [SIRPA_B1_G]/114220731 [SIRPA_B1_G]/114220804 [SIRPA_B1_G] -> PTPN6; PTPN11/114213370 [PTPN11]; SIGLEC10; PECAM1
* SIGLEC10 -> PTPN6; PTPN11/114213370 [PTPN11]
* PECAM1 -> PTPN6
* PECAM1 --- PECAM1
* ADAM17/ADAM10/ADAM9 -| MERTK
* MEGF11 group (MEGF11, MEGF10, 114203838 [MEGF10_11], 114203842 [MEGF10_11]) --- C1QC; GULP1
* RAB5A/RAB5B/RAB5C --- TGFBRAP1 group (TGFBRAP1, VPS8, VPS11, VPS16, VPS18, VPS33A)
* S-Adenosyl-L-methionine -> DNMT3A/DNMT3B
* DNMT3A/DNMT3B -| DUSP4 group (DUSP4, DUSP8, DUSP5, DUSP2, DUSP16, DUSP7, 114202908 [DUSP2S]) (indirect effect)
* DUSP4 group -| MAPK1/MAPK3
* NAD+ -> SIRT1
* SIRT1 -> PBX1
* PBX1 => IL10
* SLC66A1 ... L-Arginine
* VPS11 group (VPS11, VPS16, VPS18, VPS33A, VPS39, VPS41) --- RAB7A/RAB7B
* LIPA -> NR1H3/NR1H2; PPARD/PPARG
* NR1H3/NR1H2 => 114225435 [ALOX15]; ABCA1; TGFB1
* PLA2G15 -> PPARD/PPARG

Genes
* UQCRFS1 (114224452): cytochrome b-c1 complex subunit Rieske, mitochondrial [K00411; EC 7.1.1.8]
* 114225435: arachidonate 15-lipoxygenase isoform X1 [K00460; EC 1.13.11.33]
* ALOX5 (114205241): arachidonate 5-lipoxygenase [K00461; EC 1.13.11.34]
* LIPA (114210248): lysosomal acid lipase/cholesteryl ester hydrolase [K01052; EC 3.1.1.13]
* ARG2 (114222908): arginase-2, mitochondrial isoform X1 [K01476; EC 3.5.3.1]
* ARG1 (114225619): arginase-1 isoform X1 [K01476; EC 3.5.3.1]
* ODC1 (114205862): ornithine decarboxylase [K01581; EC 4.1.1.17]
* 114217070: LOW QUALITY PROTEIN: antizyme inhibitor 2-like [K01581; EC 4.1.1.17]
* CASP3 (114206181): caspase-3 isoform X1 [K02187; EC 3.4.22.56]
* PANX1 (114221566): pannexin 1 [K03443]
* PROS1 (114219374): vitamin K-dependent protein S [K03908]
* C1QC (114199063): complement C1q subcomponent subunit C [K03988]
* CX3CR1 (114212199): CX3C chemokine receptor 1 [K04192]
* PTGER2 (114208052): prostaglandin E2 receptor EP2 subtype [K04259]
* PTGER4 (114204888): prostaglandin E2 receptor EP4 subtype [K04261]
* P2RY2 (114218683): P2Y purinoceptor 2 [K04269]
* P2RY6 (114218697): P2Y purinoceptor 6 [K04272]
* S1PR1 (114207965): sphingosine 1-phosphate receptor 1 [K04288]
* P2RY12 (114209004): P2Y purinoceptor 12 [K04298]
* MAP2K1 (114206298): dual specificity mitogen-activated protein kinase kinase 1 [K04368; EC 2.7.12.2]
* MAP2K2 (114226331): dual specificity mitogen-activated protein kinase kinase 2 [K04369; EC 2.7.12.2]
* MAPK1 (114202353): mitogen-activated protein kinase 1 [K04371; EC 2.7.11.24]
* MAPK3 (114214409): mitogen-activated protein kinase 3 [K04371; EC 2.7.11.24]
* RAC1 (114197462): ras-related C3 botulinum toxin substrate 1 [K04392]
* 114203962: ras-related C3 botulinum toxin substrate 1 [K04392]
* 114210095: LOW QUALITY PROTEIN: ras-related C3 botulinum toxin substrate 1-like [K04392]
* CASP7 (114223033): caspase-7 isoform X1 [K04397; EC 3.4.22.60]
* CRKL (114201951): crk-like protein [K04438]
* CRK (114213901): adapter molecule crk isoform X1 [K04438]
* MAPK12 (114218424): mitogen-activated protein kinase 12 [K04441; EC 2.7.11.24]
* MAPK11 (114218476): mitogen-activated protein kinase 11 [K04441; EC 2.7.11.24]
* MAPK13 (114222054): mitogen-activated protein kinase 13 isoform X1 [K04441; EC 2.7.11.24]
* MAPK14 (114222247): mitogen-activated protein kinase 14 isoform X1 [K04441; EC 2.7.11.24]
* MAPKAPK2 (114221927): MAP kinase-activated protein kinase 2 isoform X1 [K04443; EC 2.7.11.1]
* NFATC1 (114202451): nuclear factor of activated T-cells, cytoplasmic 1 isoform X1 [K04446]
* JAK2 (114219748): tyrosine-protein kinase JAK2 isoform X1 [K04447; EC 2.7.10.2]
* DUSP4 (114196776): dual specificity protein phosphatase 4 [K04459; EC 3.1.3.16, 3.1.3.48]
* DUSP8 (114201562): dual specificity protein phosphatase 8 [K04459; EC 3.1.3.16, 3.1.3.48]
* DUSP5 (114202906): dual specificity protein phosphatase 5 [K04459; EC 3.1.3.16, 3.1.3.48]
* 114202908: dual specificity protein phosphatase 5 [K04459; EC 3.1.3.16, 3.1.3.48]
* DUSP2 (114219679): dual specificity protein phosphatase 2 [K04459; EC 3.1.3.16, 3.1.3.48]
* DUSP16 (114221625): dual specificity protein phosphatase 16 [K04459; EC 3.1.3.16, 3.1.3.48]
* DUSP7 (114225054): dual specificity protein phosphatase 7 [K04459; EC 3.1.3.16, 3.1.3.48]
* PPARD (114222174): peroxisome proliferator-activated receptor delta [K04504]
* CAMK2B (114202281): calcium/calmodulin-dependent protein kinase type II subunit beta [K04515; EC 2.7.11.17]
* 114211871: calcium/calmodulin-dependent protein kinase type II subunit alpha-like [K04515; EC 2.7.11.17]
* CAMK2A (114211898): calcium/calmodulin-dependent protein kinase type II subunit alpha isoform X1 [K04515; EC 2.7.11.17]
* CAMK2G (114214078): calcium/calmodulin-dependent protein kinase type II subunit gamma isoform X1 [K04515; EC 2.7.11.17]
* CAMK2D (114222643): calcium/calmodulin-dependent protein kinase type II subunit delta isoform X1 [K04515; EC 2.7.11.17]
* LRP1 (114214891): prolow-density lipoprotein receptor-related protein 1 [K04550]
* 114203167: adhesion G protein-coupled receptor B1-like [K04596]
* 114203168: adhesion G protein-coupled receptor B1-like [K04596]
* 114203864: adhesion G protein-coupled receptor B1 [K04596]
* ADGRB1 (114203866): LOW QUALITY PROTEIN: adhesion G protein-coupled receptor B1-like [K04596]
* SPHK2 (114199498): sphingosine kinase 2 [K04718; EC 2.7.1.91]
* SPHK1 (114216219): sphingosine kinase 1 isoform X1 [K04718; EC 2.7.1.91]
* EPOR (114197659): erythropoietin receptor isoform X1 [K05079]
* AXL (114202553): tyrosine-protein kinase receptor UFO isoform X1 [K05115; EC 2.7.10.1]
* TYRO3 (114202774): tyrosine-protein kinase receptor TYRO3 [K05116; EC 2.7.10.1]
* 114202780: tyrosine-protein kinase receptor TYRO3 [K05116; EC 2.7.10.1]
* MERTK (114223506): tyrosine-protein kinase Mer [K05117; EC 2.7.10.1]
* EPO (114214546): erythropoietin [K05437]
* IL10 (114221910): interleukin-10 [K05443]
* GAS6 (114196632): growth arrest-specific 6 [K05464]
* CX3CL1 (114199476): fractalkine isoform X1 [K05508]
* ABCA1 (114213494): ATP-binding cassette, subfamily A (ABC1), member 1 [K05641]
* PTPN6 (114222497): tyrosine-protein phosphatase non-receptor type 6 isoform X1 [K05697; EC 3.1.3.48]
* PTK2 (114211152): focal adhesion kinase 1 isoform X1 [K05725; EC 2.7.10.2]
* BCAR1 (114202711): breast cancer anti-estrogen resistance protein 1 [K05726]
* ATP2A3 (114202296): sarcoplasmic/endoplasmic reticulum calcium ATPase 3 isoform X1 [K05853; EC 7.2.2.10]
* ATP2A1 (114203432): sarcoplasmic/endoplasmic reticulum calcium ATPase 1 isoform X1 [K05853; EC 7.2.2.10]
* 114203441: sarcoplasmic/endoplasmic reticulum calcium ATPase 1 isoform X1 [K05853; EC 7.2.2.10]
* ATP2A2 (114219069): sarcoplasmic/endoplasmic reticulum calcium ATPase 2 [K05853; EC 7.2.2.10]
* CREB1 (114215964): cyclic AMP-responsive element-binding protein 1 isoform X1 [K05870]
* ADAM17 (114205773): disintegrin and metalloproteinase domain-containing protein 17 isoform X1 [K06059; EC 3.4.24.86]
* PLA2G15 (114203325): group XV phospholipase A2 [K06129; EC 3.1.1.5]
* CD36 (114221839): platelet glycoprotein 4 [K06259]
* CD47 (114214770): leukocyte surface antigen CD47 isoform X1 [K06266]
* PECAM1 (114196755): platelet endothelial cell adhesion molecule isoform X1 [K06471]
* ITGAV (114223458): integrin alpha-V isoform X1 [K06487]
* ITGB3 (114196720): integrin beta-3 [K06493]
* BSG (114226281): basigin isoform X1 [K06535]
* 114220659: tyrosine-protein phosphatase non-receptor type substrate 1-like isoform X1 [K06551]
* 114220731: signal-regulatory protein beta-1-like [K06551]
* 114220804: signal-regulatory protein beta-1-like isoform X1 [K06551]
* ITGB5 (114199406): integrin beta-5 isoform X1 [K06588]
* ADAM10 (114206362): disintegrin and metalloproteinase domain-containing protein 10 isoform X1 [K06704; EC 3.4.24.81]
* SIGLEC10 (114199547): sialic acid binding Ig-like lectin 10 [K06749]
* ADAM9 (114224803): disintegrin and metalloproteinase domain-containing protein 9 [K06834; EC 3.4.24.-]
* 114213370: LOW QUALITY PROTEIN: tyrosine-protein phosphatase non-receptor type 11-like [K07293; EC 3.1.3.48]
* PTPN11 (114219111): tyrosine-protein phosphatase non-receptor type 11 isoform X1 [K07293; EC 3.1.3.48]
* SLC2A1 (114224204): solute carrier family 2, facilitated glucose transporter member 1 [K07299]
* RAB14 (114212771): ras-related protein Rab-14 [K07881]
* RAB5A (114205639): ras-related protein Rab-5A [K07887]
* RAB5B (114214936): ras-related protein Rab-5B [K07888]
* RAB5C (114201386): ras-related protein Rab-5C [K07889]
* RAB7A (114207668): ras-related protein Rab-7a [K07897; EC 3.6.5.2]
* RAB7B (114222005): ras-related protein Rab-7b [K07898]
* RAB17 (114210755): LOW QUALITY PROTEIN: ras-related protein Rab-17 [K07909]
* CALR (114197769): calreticulin [K08057]
* CANX (114200487): calnexin [K08057]
* SLC16A1 (114207942): monocarboxylate transporter 1 [K08179]
* 114208107: monocarboxylate transporter 1-like [K08179]
* HIF1A (114217524): hypoxia-inducible factor 1 alpha [K08268]
* GPR132 (114202524): G protein-coupled receptor 132 [K08426]
* RXRA (114201006): retinoic acid receptor RXR-alpha isoform X1 [K08524]
* PPARG (114207745): peroxisome proliferator-activated receptor gamma [K08530]
* NR1H2 (114199560): liver X receptor beta [K08535]
* NR1H3 (114215361): liver X receptor alpha [K08536]
* CPT1A (114220165): carnitine O-palmitoyltransferase 1, liver isoform isoform X1 [K08765; EC 2.3.1.21]
* ARNT (114197246): aryl hydrocarbon receptor nuclear translocator [K09097]
* PBX1 (114210504): pre-B-cell leukemia transcription factor 1 [K09355]
* CEBPB (114225526): CCAAT/enhancer-binding protein beta [K10048]
* CH25H (114210228): cholesterol 25-hydroxylase [K10223; EC 1.14.99.38]
* SIRT1 (114214155): NAD-dependent protein deacetylase sirtuin-1 isoform X1 [K11411; EC 2.3.1.286]
* PTGS2 (114222880): prostaglandin G/H synthase 2 [K11987; EC 1.14.99.1]
* ELMO1 (114210578): engulfment and cell motility protein 1 [K12366]
* 114206626: serine/threonine-protein kinase Sgk1-like [K13302; EC 2.7.11.1]
* SGK1 (114225658): serine/threonine-protein kinase Sgk1 isoform X1 [K13302; EC 2.7.11.1]
* TGFB1 (114202548): transforming growth factor beta-1 proprotein isoform X1 [K13375]
* DOCK1 (114221826): dedicator of cytokinesis protein 1 isoform X1 [K13708]
* ATP8A1 (114197560): phospholipid-transporting ATPase IA isoform X1 [K14802; EC 7.6.2.1]
* 114211960: phospholipid-transporting ATPase IB-like [K14802; EC 7.6.2.1]
* 114212219: phospholipid-transporting ATPase IB [K14802; EC 7.6.2.1]
* PLA2G6 (114218422): 85/88 kDa calcium-independent phospholipase A2 isoform X1 [K16343; EC 3.1.1.4]
* THBS1 (114221286): thrombospondin-1 [K16857]
* MFGE8 (114223289): lactadherin [K17253]
* NFATC2 (114225505): nuclear factor of activated T-cells, cytoplasmic 2 isoform X1 [K17332]
* NFATC3 (114198925): nuclear factor of activated T-cells, cytoplasmic 3 isoform X1 [K17333]
* NFATC4 (114217989): nuclear factor of activated T-cells, cytoplasmic 4 [K17334]
* DNMT3A (114205902): DNA (cytosine-5)-methyltransferase 3A isoform X1 [K17398; EC 2.1.1.37]
* DNMT3B (114220764): DNA (cytosine-5)-methyltransferase 3B isoform X1 [K17398; EC 2.1.1.37]
* STAB2 (114222960): stabilin-2 [K19013]
* STAB1 (114225040): stabilin-1 [K19020]
* ANO5 (114220001): anoctamin-5 [K19480]
* ANO3 (114219988): anoctamin-3 [K19498]
* ANO4 (114222972): anoctamin-4 [K19499]
* ANO6 (114224095): anoctamin-6 [K19500]
* ANO7 (114210735): anoctamin-7 [K19501]
* ANO9 (114201518): anoctamin-9 [K19503]
* CPT1B (114218406): carnitine O-palmitoyltransferase 1, muscle isoform isoform X1 [K19523; EC 2.3.1.21]
* CPT1C (114199644): carnitine O-palmitoyltransferase 1, brain isoform isoform X1 [K19524; EC 2.3.1.21]
* AGER (114222252): receptor for advanced glycosylation end products [K19722]
* TGFBRAP1 (114209775): transforming growth factor-beta receptor-associated protein 1 isoform X1 [K20177]
* VPS8 (114206966): vacuolar protein sorting-associated protein 8 homolog isoform X1 [K20178]
* VPS11 (114211359): vacuolar protein sorting-associated protein 11 homolog [K20179]
* VPS16 (114220672): vacuolar protein sorting-associated protein 16 homolog [K20180]
* VPS18 (114221414): vacuolar protein sorting-associated protein 18 homolog [K20181]
* VPS33A (114200374): vacuolar protein sorting-associated protein 33A [K20182]
* VPS39 (114201655): vam6/Vps39-like protein [K20183]
* VPS41 (114213638): vacuolar protein sorting-associated protein 41 homolog isoform X1 [K20184]
* HAVCR1 (114211973): hepatitis A virus cellular receptor 1 isoform X1 [K20413]
* HAVCR2 (114211914): hepatitis A virus cellular receptor 2 [K20414]
* GULP1 (114225862): PTB domain-containing engulfment adapter protein 1 isoform X1 [K23285]
* SLC66A1 (114213367): solute carrier family 66 (lysosomal lysine-arginine transporter), member 1 [K23678]
* 114203838: tenascin-X-like [K24068]
* 114203842: LOW QUALITY PROTEIN: tenascin-X-like [K24068]
* MEGF11 (114206355): multiple epidermal growth factor-like domains protein 11 [K24068]
* MEGF10 (114209575): multiple epidermal growth factor-like domains protein 10 [K24068]
* SCARF1 (114213722): scavenger receptor class F member 1 isoform X1 [K24318]
* XKR6 (114217376): XK-related protein 4/6/7 [K26811]
* XKR7 (114220581): XK-related protein 4/6/7 [K26811]
* XKR4 (114220892): XK-related protein 4/6/7 [K26811]
* XKR9 (114214488): XK-related protein 9 [K26814]
* ATP11A (114196609): probable phospholipid-transporting ATPase IH isoform X1 [K26934; EC 7.6.2.1]
* ATP11B (114206936): probable phospholipid-transporting ATPase IF [K26934; EC 7.6.2.1]
* ATP11C (114224592): phospholipid-transporting ATPase IG isoform X1 [K26934; EC 7.6.2.1]
* CDC50A (114204450): cell cycle control protein 50 [K26935]
* CDC50B (114208823): cell cycle control protein 50 [K26935]
* 114221100: cell cycle control protein 50 [K26935]
* TIMD4 (114211919): T-cell immunoglobulin and mucin domain-containing protein 4 [K26936]
